Organism: Gluconacetobacter tumulisoli. Proteins placed by automatic annotation (unreviewed entries).

Sub-pathway: (S)-dihydroorotate from bicarbonate
Step 1 of 3: carbamoyl-phosphate synthase (glutamine-hydrolyzing) (EC 6.3.5.5); glutaminase (EC 3.5.1.2). Genes: carA (HLH28_01460, A0A7W4PL43)
  hydrogencarbonate + L-glutamine + 2 ATP + H2O = carbamoyl phosphate + L-glutamate + 2 ADP + phosphate + 2 H(+) [RHEA:18633]
  L-glutamine + H2O = L-glutamate + NH4(+) [RHEA:15889]
Step 1 of 3: carbamoyl-phosphate synthase (glutamine-hydrolyzing) (EC 6.3.5.5); carbamoyl-phosphate synthase (ammonia) (EC 6.3.4.16). Genes: carB (HLH28_01455, A0A7W4PJY4)
  hydrogencarbonate + L-glutamine + 2 ATP + H2O = carbamoyl phosphate + L-glutamate + 2 ADP + phosphate + 2 H(+) [RHEA:18633]
  hydrogencarbonate + NH4(+) + 2 ATP = carbamoyl phosphate + 2 ADP + phosphate + 2 H(+) [RHEA:18029]
Step 2 of 3: aspartate carbamoyltransferase (EC 2.1.3.2). Genes: pyrB (HLH28_16520, A0A7W4PMG3)
  carbamoyl phosphate + L-aspartate = N-carbamoyl-L-aspartate + phosphate + H(+) [RHEA:20013]

Sub-pathway: orotate from (S)-dihydroorotate (quinone route)
Step 1 of 1: dihydroorotate dehydrogenase (quinone) (EC 1.3.5.2). Genes: HLH28_00810 (A0A7W4K4A7)
  (S)-dihydroorotate + a quinone = orotate + a quinol [RHEA:30187]

Sub-pathway: UMP from orotate
Step 1 of 2: orotate phosphoribosyltransferase (EC 2.4.2.10). Genes: pyrE (HLH28_13010, A0A7W4PLT5)
  orotidine 5'-phosphate + diphosphate = orotate + 5-phospho-alpha-D-ribose 1-diphosphate [RHEA:10380]
Step 2 of 2: orotidine-5'-phosphate decarboxylase (EC 4.1.1.23). Genes: pyrF (HLH28_09800, A0A7W4PMP6)
  orotidine 5'-phosphate + H(+) = UMP + CO2 [RHEA:11596]

Pathway: UMP biosynthesis via de novo pathway (pyrimidine metabolism) in Gluconacetobacter tumulisoli.
